Peptidoglycan biosynthesis in unclassified Succinatimonas (metagenomic species pangenome msp_2209)
Subsystem of Gut microbiome atlas model msp_2209, a genome-scale metabolic model of unclassified Succinatimonas (metagenomic species pangenome msp_2209). It holds 6 reactions.
The model file names no subsystems; reactions are grouped by the subsystem or pathway that their identifiers have in BiGG, VMH, KEGG or MetaCyc, so a group may be only a fragment of its pathway.

- ATP + Ala-Ala + UDP-N-acetylmuramoyl-L-alanyl-D-glutamyl-L-lysine => ADP + Phosphate + H+ + UDP-N-acetylmuramoyl-L-alanyl-D-glutamyl-L-lysyl-D-alanyl-D-alanine in the cytosol. UDP-N-acetylmuramoyl-L-alanyl-D-glutamyl-L-lysine:alanyl-D-alanine (EC 6.3.2.10), no gene assigned.
- ATP + Ala-Ala + UDP-N-acetylmuramoyl-L-alanyl-gamma-D-glutamyl-L-lysine => ADP + Phosphate + H+ + UDPMurAc(oyl-L-Ala-D-gamma-Glu-L-Lys-D-Ala-D-Ala) in the cytosol. UDP-N-acetylmuramoyl-L-alanyl-D-glutamyl-L-lysine:alanyl-D-alanine (EC 6.3.2.10), no gene assigned.
- Undecaprenylphosphate + UDPMurAc(oyl-L-Ala-D-gamma-Glu-L-Lys-D-Ala-D-Ala) <=> UMP + MurAc(oyl-L-Ala-D-gamma-Glu-L-Lys-D-Ala-D-Ala)-diphospho- undecaprenol in the cytosol. UDPMurAc(oyl-L-Ala-D-gamma-Glu-L-Lys-D-Ala-D-Ala):undecaprenyl- (EC 2.7.8.13), no gene assigned.
- Undecaprenylphosphate + UDP-N-acetylmuramoyl-L-alanyl-D-glutamyl-6-carboxy-L-lysyl-D-alanyl- D-alanine <=> UMP + Undecaprenyl-diphospho-N-acetylmuramoyl-L-alanyl-D-glutamyl-meso-2-6-diaminopimeloyl-D-alanyl-D-alanine in the cytosol. UDPMurAc(oyl-L-Ala-D-gamma-Glu-L-Lys-D-Ala-D-Ala):undecaprenyl- (EC 2.7.8.13), no gene assigned.
- UDP-N-acetylglucosamine + Undecaprenyl-diphospho-N-acetylmuramoyl-L-alanyl-D-glutamyl-meso-2-6-diaminopimeloyl-D-alanyl-D-alanine <=> UDP + Undecaprenyl-diphospho-N-acetylmuramoyl--N-acetylglucosamine-L-ala-D-glu-meso-2-6-diaminopimeloyl-D-ala-D-ala in the cytosol. UDP-N-acetylglucosamine-N-acetylmuramyl-(pentapeptide)pyrophosphoryl-undecaprenol N-acetylglucosamine transferase (EC 2.4.1.227), no gene assigned.
- H2O + Bactoprenyl diphosphate => Phosphate + H+ + Undecaprenylphosphate in the cytosol. Undecaprenyl-diphosphate phosphohydrolase (EC 3.6.1.27), no gene assigned.